MapMan bin: RNA biosynthesis > transcriptional regulation > transcription factor (HSF)
Species: Oryza sativa ssp. japonica
Database: MapMan bin assignment (PLAZA 5.0)
Identifier: 15.5.13
Parent bin: RNA biosynthesis > transcriptional regulation

Genes assigned to this bin (25):
- HSFA2D (Heat stress transcription factor A-2d)
- LOC107275533 (putative heat stress transcription factor B-4a)
- LOC107277264 (heat stress transcription factor B-4d)
- LOC4324158 (heat stress transcription factor C-1b-like)
- LOC4325556 (heat stress transcription factor A-4b-like)
- LOC4326351 (heat stress transcription factor A-6a-like)
- LOC4326685 (heat stress transcription factor C-1a-like)
- LOC4328809 (heat stress transcription factor C-2a-like)
- LOC4329405 (heat stress transcription factor A-5-like)
- LOC4329526 (heat stress transcription factor A-3-like)
- LOC4332113 (heat stress transcription factor A-9-like)
- LOC4334080 (heat stress transcription factor A-2a-like)
- LOC4334418 (heat stress transcription factor A-2e-like)
- LOC4334826 (heat stress transcription factor A-1-like)
- LOC4336701 (heat stress transcription factor B-2a-like)
- LOC4339409 (heat stress transcription factor A-4d-like)
- LOC4341273 (heat stress transcription factor C-2b-like)
- LOC4341326 (putative heat stress transcription factor A-6a)
- LOC4342550 (heat stress transcription factor A-2b-like)
- LOC4344063 (heat stress transcription factor B-4b-like)
- LOC4346229 (heat stress transcription factor B-2b-like)
- LOC4347251 (heat stress transcription factor B-4c-like)
- LOC4347259 (heat stress transcription factor B-1-like)
- LOC4347637 (heat stress transcription factor B-2c-like)
- LOC4348646 (heat stress transcription factor A-2c-like)
